A KEGG organism pathway
Organism: Deinococcus sonorensis (Prokaryotes > Bacteria > Deinococcota > Deinococcus)
Projected from a reference pathway through KEGG orthologs, so not all of it need apply to this organism.
Only part of this genome's gene assignments is listed here.

[Genes]
nudC (ABOD76_19885): NAD+ diphosphatase [K03426; EC 3.6.1.22]

This pathway is Peroxisome - Deinococcus sonorensis.
KEGG pathway dsc04146
Class: Cellular Processes > Transport and catabolism
